One subsystem of EMBL GEMs Mycoplasma testudinis ATCC 43263, a genome-scale metabolic model of Mycoplasma testudinis ATCC 43263: 5 reactions and 1 gene.
The model file names no subsystems; reactions are grouped by the subsystem or pathway that their identifiers have in BiGG, VMH, KEGG or MetaCyc, so a group may be only a fragment of its pathway.

- H2O + S-Ribosyl-L-homocysteine -> L-Homocysteine + D-Ribose in the cytosol. 5 deoxyribos 5 ylhomocysteinase (EC 4.4.1.21), no gene assigned.
- Reduced thioredoxin + L methionine R oxide -> H2O + L-Methionine + Oxidized thioredoxin in the cytosol. L methionine R oxide reductase  trdrd, encoded by WP_084266098.1.
- Hydrogen peroxide + L-Methionine -> H2O + L methionine R oxide in the cytosol. L methionine R oxide  H2O2, encoded by WP_084266098.1.
- 2-Oxoglutarate + L Ornithine -> L-Glutamate + L-Glutamate 5-semialdehyde in the cytosol. Ornithine transaminase (EC 2.6.1.13), no gene assigned.
- N2-Acetyl-L-ornithine + L-Glutamate <-> N-Acetyl-L-glutamate + L Ornithine in the cytosol. Ornithine transacetylase (EC 2.3.1.35), no gene assigned.

Subsystem: Amino acids and related molecules